Cell death signalling via NRAGE, NRIF and NADE

Organism: Sus scrofa
Source: Reactome R-SSC-204998; GO: apoptotic signaling pathway (GO:0097190)

Inferred computationally, by protein orthology, from the curated human pathway; names of forms and residue numbers follow that pathway's proteins.

Parent pathway: p75 NTR receptor-mediated signalling
Child pathways:
- NRAGE signals death through JNK
- NADE modulates death signalling

Evidence (PubMed): 12787561

Genes (sub-pathways included) (54): ABR, AKAP13, ARHGEF1, ARHGEF10L, ARHGEF11, ARHGEF12, ARHGEF15, ARHGEF16, ARHGEF17, ARHGEF18, ARHGEF19, ARHGEF2, ARHGEF25, ARHGEF26, ARHGEF3, ARHGEF33, ARHGEF37, ARHGEF38, ARHGEF39, ARHGEF5, ARHGEF6, ARHGEF7, ARHGEF9, BAD, BCL2L11, BEX3, CASP3, ECT2, FGD1, FGD2, FGD3, FGD4, GNA13, ITSN1, MAPK8, MCF2, MCF2L, NET1, NGEF, NGF, NGFR, PLEKHG2, PLEKHG5, PREX1, RAC1, RASGRF2, SOS1, SOS2, TIAM1, TIAM2, TRIO, VAV1, VAV2, YWHAE